Organism: Utricularia gibba
Source: MapMan bin assignment (PLAZA 5.0)

Genes assigned to this bin (1):
- unitig_736.g22945

MapMan bin: RNA biosynthesis > RNA polymerase II-dependent transcription > transcription co-activation > SAGA complex > SPT recruitment module > component SPT3/TAF13
Identifier: 15.3.4.3.3.5
Parent bin: RNA biosynthesis > RNA polymerase II-dependent transcription > transcription co-activation > SAGA complex > SPT recruitment module
